# Cenatac
Organism: Mus musculus (translated from human by orthology)
Identifier: Q4VA36
Protein name: Centrosomal AT-AC splicing factor

Regulation collected from pathway and interaction resources:
1. Binding partners, no direction known: Txnl4b [HINT, HuRI, IntAct; PMID 33961781, 32296183]